Organism: Nonlabens tegetincola. Proteins placed by automatic annotation (unreviewed entries).

Member: D-alanine--D-alanine ligase (EC 6.3.2.4). Genes: ddl (JCM19294_1334, A0A090Q6A4)
  2 D-alanine + ATP = D-alanyl-D-alanine + ADP + phosphate + H(+) [RHEA:11224]
Member: UDP-N-acetylmuramate dehydrogenase (EC 1.3.1.98). Genes: murB (JCM19294_1313, A0A090Q4Y8)
  UDP-N-acetyl-alpha-D-muramate + NADP(+) = UDP-N-acetyl-3-O-(1-carboxyvinyl)-alpha-D-glucosamine + NADPH + H(+) [RHEA:12248]
Member: glutamate racemase (EC 5.1.1.3). Genes: murI (JCM19294_2512, A0A090PY76)
  L-glutamate = D-glutamate [RHEA:12813]
Member: UDP-N-acetylmuramoyl-L-alanine--D-glutamate ligase (EC 6.3.2.9). Genes: murD (JCM19294_1595, A0A090Q8D0)
  UDP-N-acetyl-alpha-D-muramoyl-L-alanine + D-glutamate + ATP = UDP-N-acetyl-alpha-D-muramoyl-L-alanyl-D-glutamate + ADP + phosphate + H(+) [RHEA:16429]
Member: UDP-N-acetylglucosamine 1-carboxyvinyltransferase (EC 2.5.1.7). Genes: murA (JCM19294_102, A0A090QQ11)
  phosphoenolpyruvate + UDP-N-acetyl-alpha-D-glucosamine = UDP-N-acetyl-3-O-(1-carboxyvinyl)-alpha-D-glucosamine + phosphate [RHEA:18681]
Member: UDP-N-acetylmuramate--L-alanine ligase (EC 6.3.2.8). Genes: murC (JCM19294_1592, A0A090Q4S1)
  UDP-N-acetyl-alpha-D-muramate + L-alanine + ATP = UDP-N-acetyl-alpha-D-muramoyl-L-alanine + ADP + phosphate + H(+) [RHEA:23372]
Member: UDP-N-acetylmuramoyl-L-alanyl-D-glutamate--2,6-diaminopimelate ligase (EC 6.3.2.13). Genes: murE (JCM19294_1597, A0A090Q4U1)
  UDP-N-acetyl-alpha-D-muramoyl-L-alanyl-D-glutamate + meso-2,6-diaminopimelate + ATP = UDP-N-acetyl-alpha-D-muramoyl-L-alanyl-gamma-D-glutamyl-meso-2,6-diaminopimelate + ADP + phosphate + H(+) [RHEA:23676]
Member: UDP-N-acetylmuramoyl-tripeptide--D-alanyl-D-alanine ligase (EC 6.3.2.10). Genes: murF (JCM19294_349, A0A090Q473)
  D-alanyl-D-alanine + UDP-N-acetyl-alpha-D-muramoyl-L-alanyl-gamma-D-glutamyl-meso-2,6-diaminopimelate + ATP = UDP-N-acetyl-alpha-D-muramoyl-L-alanyl-gamma-D-glutamyl-meso-2,6-diaminopimeloyl-D-alanyl-D-alanine + ADP + phosphate + H(+) [RHEA:28374]
Member: phospho-N-acetylmuramoyl-pentapeptide-transferase (EC 2.7.8.13). Genes: mraY (JCM19294_1596, A0A090Q4I0)
  UDP-N-acetyl-alpha-D-muramoyl-L-alanyl-gamma-D-glutamyl-meso-2,6-diaminopimeloyl-D-alanyl-D-alanine + di-trans,octa-cis-undecaprenyl phosphate = di-trans,octa-cis-undecaprenyl diphospho-N-acetyl-alpha-D-muramoyl-L-alanyl-D-glutamyl-meso-2,6-diaminopimeloyl-D-alanyl-D-alanine + UMP [RHEA:28386]
Member: undecaprenyldiphospho-muramoylpentapeptide beta-N-acetylglucosaminyltransferase (EC 2.4.1.227). Genes: murG (JCM19294_1593, A0A090QRA0)
  di-trans,octa-cis-undecaprenyl diphospho-N-acetyl-alpha-D-muramoyl-L-alanyl-D-glutamyl-meso-2,6-diaminopimeloyl-D-alanyl-D-alanine + UDP-N-acetyl-alpha-D-glucosamine = di-trans,octa-cis-undecaprenyl diphospho-[N-acetyl-alpha-D-glucosaminyl-(1->4)]-N-acetyl-alpha-D-muramoyl-L-alanyl-D-glutamyl-meso-2,6-diaminopimeloyl-D-alanyl-D-alanine + UDP + H(+) [RHEA:31227]

Pathway: peptidoglycan biosynthesis (cell wall biogenesis) in Nonlabens tegetincola.
